Ether lipid metabolism - Bombyx mori (domestic silkworm)
KEGG pathway bmor00565
Organism: Bombyx mori (domestic silkworm) (Eukaryotes > Animals > Insects > Lepidoptera)
Derived from the reference map by orthology, which does not show that the pathway is active here.
Class: Metabolism > Lipid metabolism

[Reactions]
- O-1-Alk-1-enyl-2-acyl-sn-glycero-3-phosphoethanolamine => 1-(1-Alkenyl)-sn-glycero-3-phosphoethanolamine. O-1-Alk-1-enyl-2-acyl-sn-glycero-3-phosphoethanolamine + H2O <=> 1-(1-Alkenyl)-sn-glycero-3-phosphoethanolamine + Carboxylate (R07379, EC 3.1.1.4). Catalysed by secretory phospholipase A2: 101744607, 101744895, 101745772, 101746203, 101746346, 101746486, 101741164, 101743096, 101745916, 101746631, GXIVsPLA2 (119628361); phospholipase B1, membrane-associated: 101738273; calcium-independent phospholipase A2: iPLA2-VIA (101741228).
- O-1-Alk-1-enyl-2-acyl-sn-glycero-3-phosphoethanolamine <=> 1-Alkenyl-2-acylglycerol. O-1-Alk-1-enyl-2-acyl-sn-glycero-3-phosphoethanolamine + CMP <=> 1-Alkenyl-2-acylglycerol + CDP-ethanolamine (R07384, EC 2.7.8.1). Catalysed by ethanolaminephosphotransferase: 101745849, 101743623, 101746844; choline/ethanolamine phosphotransferase: bbc (101747123).
- O-1-Alk-1-enyl-2-acyl-sn-glycero-3-phosphoethanolamine => 2-Acyl-1-(1-alkenyl)-sn-glycero-3-phosphate. O-1-Alk-1-enyl-2-acyl-sn-glycero-3-phosphoethanolamine + H2O <=> 2-Acyl-1-(1-alkenyl)-sn-glycero-3-phosphate + Ethanolamine (R07385, EC 3.1.4.4). Catalysed by phospholipase D1/2: Pld (101746390); phospholipase D3/4: 101736117.
- 1-Alkyl-2-acetyl-sn-glycerol => 2-Acetyl-1-alkyl-sn-glycero-3-phosphocholine. CDP-choline + 1-Alkyl-2-acetyl-sn-glycerol <=> CMP + 2-Acetyl-1-alkyl-sn-glycero-3-phosphocholine (R04321, EC 2.7.8.2). Catalysed by choline/ethanolamine phosphotransferase: bbc.
- 2-Acetyl-1-alkyl-sn-glycero-3-phosphocholine => 1-Organyl-2-lyso-sn-glycero-3-phosphocholine. 2-Acetyl-1-alkyl-sn-glycero-3-phosphocholine + H2O <=> 1-Organyl-2-lyso-sn-glycero-3-phosphocholine + Acetate (R04452, EC 3.1.1.47). Catalysed by platelet-activating factor acetylhydrolase IB subunit alpha: 101736689; platelet-activating factor acetylhydrolase IB subunit beta/gamma: Paf-AHalpha (733103).
- 1-Organyl-2-lyso-sn-glycero-3-phosphocholine => 2-Acetyl-1-alkyl-sn-glycero-3-phosphocholine. Acetyl-CoA + 1-Organyl-2-lyso-sn-glycero-3-phosphocholine <=> CoA + 2-Acetyl-1-alkyl-sn-glycero-3-phosphocholine (R03437, EC 2.3.1.67). Catalysed by lysophosphatidylcholine acyltransferase / lyso-PAF acetyltransferase: LPCAT (101742486).
- 1-Organyl-2-lyso-sn-glycero-3-phosphocholine => 1-Radyl-2-acyl-sn-glycero-3-phosphocholine. Acyl-CoA + 1-Organyl-2-lyso-sn-glycero-3-phosphocholine <=> CoA + 1-Radyl-2-acyl-sn-glycero-3-phosphocholine (R03438, EC 2.3.1.23). Catalysed by lysophosphatidylcholine acyltransferase / lyso-PAF acetyltransferase: LPCAT.
- 1-Radyl-2-acyl-sn-glycero-3-phosphocholine => 1-Organyl-2-lyso-sn-glycero-3-phosphocholine. 1-Radyl-2-acyl-sn-glycero-3-phosphocholine + H2O <=> 1-Organyl-2-lyso-sn-glycero-3-phosphocholine + Carboxylate (R07387, EC 3.1.1.4). Catalysed by secretory phospholipase A2: 101744607, 101744895, 101745772, 101746203, 101746346, 101746486, 101741164, 101743096, 101745916, 101746631, GXIVsPLA2; phospholipase B1, membrane-associated: 101738273; calcium-independent phospholipase A2: iPLA2-VIA.
- 2-Acyl-1-alkyl-sn-glycero-3-phosphate => 1-Alkyl-2-acylglycerol. 2-Acyl-1-alkyl-sn-glycero-3-phosphate + H2O <=> 1-Alkyl-2-acylglycerol + Orthophosphate (R04162, EC 3.1.3.4). Catalysed by phospholipid phosphatase: 101745361, 101745213, 101745064, 101736953, 101736692, 101736826.
- 1-Alkyl-2-acylglycerol => 1-Alkyl-2-acylglycerophosphoethanolamine. CDP-ethanolamine + 1-Alkyl-2-acylglycerol <=> CMP + 1-Alkyl-2-acylglycerophosphoethanolamine (R06364, EC 2.7.8.1). Catalysed by ethanolaminephosphotransferase: 101745849, 101743623, 101746844; choline/ethanolamine phosphotransferase: bbc.
- 1-Alkyl-2-acylglycerophosphoethanolamine => O-1-Alk-1-enyl-2-acyl-sn-glycero-3-phosphoethanolamine. 1-Alkyl-2-acylglycerophosphoethanolamine + 2 Ferrocytochrome b5 + Oxygen + 2 H+ <=> O-1-Alk-1-enyl-2-acyl-sn-glycero-3-phosphoethanolamine + 2 Ferricytochrome b5 + 2 H2O (R04571, EC 1.14.19.77). Catalysed by plasmanylethanolamine desaturase: Kua (101743272).
- 1-Alkyl-2-acylglycerol => 1-Radyl-2-acyl-sn-glycero-3-phosphocholine. 1-Alkyl-2-acylglycerol + CDP-choline <=> 1-Radyl-2-acyl-sn-glycero-3-phosphocholine + CMP (R07389, EC 2.7.8.2). Catalysed by choline/ethanolamine phosphotransferase: bbc.
- Acylglycerone phosphate => O-Alkylglycerone phosphate. Acylglycerone phosphate + Long-chain alcohol <=> O-Alkylglycerone phosphate + Long-chain acid anion (R04311, EC 2.5.1.26). Catalysed by alkyldihydroxyacetonephosphate synthase: Agps (101738589).
